Biotin biosynthesis in Corynebacterium doosanense CAU 212 = DSM 45436

Class: Cofactor biosynthesis. Proteins placed by automatic annotation (unreviewed entries).

Sub-pathway: biotin from 7,8-diaminononanoate
Step 2 of 2: biotin synthase (EC 2.8.1.6). Genes: bioB (CDOO_00430, A0A097ICW8)
  (4R,5S)-dethiobiotin + (sulfur carrier)-SH + 2 reduced [2Fe-2S]-[ferredoxin] + 2 S-adenosyl-L-methionine = (sulfur carrier)-H + biotin + 2 5'-deoxyadenosine + 2 L-methionine + 2 oxidized [2Fe-2S]-[ferredoxin] [RHEA:22060]
